# BTLA
Organism: Callithrix jacchus

Ligands in cell-cell communication lists:
1. TNFRSF14: listed by ConnectomeDB2025; inferred from the human pair; PMID 15568026, 15647361, 34709351
2. VTCN1: listed by ConnectomeDB2025; inferred from the human pair; PMID 12796776